# Amino acid metabolism > biosynthesis > glutamate family > histidine > imidazoleglycerol-phosphate synthase

Organism: Eragrostis curvula
Source: MapMan bin assignment (PLAZA 5.0)

Genes assigned to this bin (1):
- EJB05_07294

Identifier: 4.1.1.2.5
Parent bin: Amino acid metabolism > biosynthesis > glutamate family > histidine
